Organism: Xanthobacter versatilis. Proteins placed by automatic annotation (unreviewed entries).

Sub-pathway: 3-deoxy-D-manno-octulosonate from D-ribulose 5-phosphate
Step 2 of 3: 3-deoxy-8-phosphooctulonate synthase (EC 2.5.1.55). Genes: kdsA (Xaut_4203, A7IN31)
  D-arabinose 5-phosphate + phosphoenolpyruvate + H2O = 3-deoxy-alpha-D-manno-2-octulosonate-8-phosphate + phosphate [RHEA:14053]

Pathway: 3-deoxy-D-manno-octulosonate biosynthesis (carbohydrate biosynthesis) in Xanthobacter versatilis.
